Pyridoxal 5'-phosphate salvage in Leptospira broomii serovar Hurstbridge str. 5399

Class: Cofactor metabolism. Proteins placed by automatic annotation (unreviewed entries).

Sub-pathway: pyridoxal 5'-phosphate from pyridoxine 5'-phosphate
Step 1 of 1: pyridoxal 5'-phosphate synthase (EC 1.4.3.5). Genes: pdxH (LEP1GSC050_0805, T0GJ34)
  pyridoxine 5'-phosphate + O2 = pyridoxal 5'-phosphate + H2O2 [RHEA:15149]
  pyridoxamine 5'-phosphate + O2 + H2O = pyridoxal 5'-phosphate + H2O2 + NH4(+) [RHEA:15817]
